NAD(+) biosynthesis in Metallosphaera sedula

Class: Cofactor biosynthesis. Proteins placed by automatic annotation (unreviewed entries).

Sub-pathway: NAD(+) from deamido-NAD(+) (ammonia route)
Step 1 of 1: NAD(+) synthase (EC 6.3.1.5). Genes: nadE (DFR88_03000, A0A4D8RZS6)
  deamido-NAD(+) + NH4(+) + ATP = AMP + diphosphate + NAD(+) + H(+) [RHEA:21188]

Sub-pathway: NAD(+) from nicotinamide D-ribonucleotide
Step 1 of 1: nicotinamide-nucleotide adenylyltransferase (EC 2.7.7.1). Genes: DFR88_06675 (A0A4D8SF13)
  beta-nicotinamide D-ribonucleotide + ATP + H(+) = diphosphate + NAD(+) [RHEA:21360]

Sub-pathway: nicotinate D-ribonucleotide from nicotinate
Step 1 of 1: nicotinate phosphoribosyltransferase (EC 6.3.4.21). Genes: DFR88_10160 (A0A4D8S3Q9)
  5-phospho-alpha-D-ribose 1-diphosphate + nicotinate + ATP + H2O = nicotinate beta-D-ribonucleotide + ADP + phosphate + diphosphate [RHEA:36163]
